GMP biosynthesis in Pediococcus claussenii ATCC BAA-344

Class: Purine metabolism. Proteins placed by automatic annotation (unreviewed entries).

Sub-pathway: GMP from XMP (L-Gln route)
Step 1 of 1: GMP synthase (glutamine-hydrolyzing) (EC 6.3.5.2). Genes: guaA (PECL_1355, G8PEH2)
  XMP + L-glutamine + ATP + H2O = GMP + L-glutamate + AMP + diphosphate + 2 H(+) [RHEA:11680]
